# DCAR_015921 targets (part 1 of 3)

Organism: Daucus carota
Source: PlantRegMap
Method: promoter scan with the factor's binding motif, no further support

Genes with the motif in their promoter (6755):
DCAR_000072, DCAR_000096, DCAR_000144, DCAR_000177, DCAR_000205, DCAR_000208, DCAR_000215, DCAR_000244, DCAR_000246, DCAR_000259, DCAR_000285, DCAR_000300, DCAR_000310, DCAR_000320, DCAR_000321, DCAR_000326, DCAR_000354, DCAR_000358, DCAR_000373, DCAR_000378, DCAR_000394, DCAR_000400, DCAR_000453, DCAR_000468, DCAR_000471,
DCAR_000475, DCAR_000508, DCAR_000516, DCAR_000517, DCAR_000520, DCAR_000522, DCAR_000526, DCAR_000528, DCAR_000535, DCAR_000538, DCAR_000541, DCAR_000551, DCAR_000560, DCAR_000561, DCAR_000563, DCAR_000569, DCAR_000571, DCAR_000577, DCAR_000589, DCAR_000590, DCAR_000595, DCAR_000600, DCAR_000617, DCAR_000639, DCAR_000643,
DCAR_000646, DCAR_000654, DCAR_000660, DCAR_000664, DCAR_000675, DCAR_000684, DCAR_000686, DCAR_000691, DCAR_000696, DCAR_000698, DCAR_000708, DCAR_000710, DCAR_000725, DCAR_000729, DCAR_000733, DCAR_000740, DCAR_000743, DCAR_000745, DCAR_000747, DCAR_000755, DCAR_000759, DCAR_000760, DCAR_000761, DCAR_000764, DCAR_000774,
DCAR_000778, DCAR_000779, DCAR_000780, DCAR_000785, DCAR_000786, DCAR_000794, DCAR_000804, DCAR_000811, DCAR_000816, DCAR_000818, DCAR_000821, DCAR_000831, DCAR_000837, DCAR_000838, DCAR_000846, DCAR_000848, DCAR_000860, DCAR_000861, DCAR_000863, DCAR_000864, DCAR_000866, DCAR_000870, DCAR_000879, DCAR_000883, DCAR_000886,
DCAR_000896, DCAR_000900, DCAR_000916, DCAR_000919, DCAR_000926, DCAR_000927, DCAR_000928, DCAR_000932, DCAR_000936, DCAR_000944, DCAR_000945, DCAR_000948, DCAR_000957, DCAR_000958, DCAR_000959, DCAR_000962, DCAR_000972, DCAR_000973, DCAR_000979, DCAR_000985, DCAR_000987, DCAR_000988, DCAR_000993, DCAR_000997, DCAR_001001,
DCAR_001008, DCAR_001021, DCAR_001023, DCAR_001036, DCAR_001043, DCAR_001051, DCAR_001063, DCAR_001069, DCAR_001074, DCAR_001078, DCAR_001079, DCAR_001082, DCAR_001085, DCAR_001105, DCAR_001109, DCAR_001111, DCAR_001112, DCAR_001113, DCAR_001122, DCAR_001127, DCAR_001129, DCAR_001130, DCAR_001131, DCAR_001133, DCAR_001138,
DCAR_001140, DCAR_001144, DCAR_001146, DCAR_001151, DCAR_001157, DCAR_001159, DCAR_001161, DCAR_001162, DCAR_001163, DCAR_001166, DCAR_001167, DCAR_001172, DCAR_001174, DCAR_001177, DCAR_001178, DCAR_001193, DCAR_001200, DCAR_001210, DCAR_001213, DCAR_001214, DCAR_001219, DCAR_001222, DCAR_001223, DCAR_001226, DCAR_001227,
DCAR_001233, DCAR_001235, DCAR_001238, DCAR_001242, DCAR_001247, DCAR_001248, DCAR_001250, DCAR_001251, DCAR_001252, DCAR_001257, DCAR_001259, DCAR_001262, DCAR_001274, DCAR_001277, DCAR_001279, DCAR_001281, DCAR_001282, DCAR_001283, DCAR_001287, DCAR_001292, DCAR_001293, DCAR_001294, DCAR_001297, DCAR_001306, DCAR_001310,
DCAR_001311, DCAR_001313, DCAR_001316, DCAR_001317, DCAR_001329, DCAR_001330, DCAR_001331, DCAR_001351, DCAR_001352, DCAR_001354, DCAR_001359, DCAR_001360, DCAR_001361, DCAR_001365, DCAR_001366, DCAR_001372, DCAR_001374, DCAR_001376, DCAR_001378, DCAR_001380, DCAR_001382, DCAR_001384, DCAR_001385, DCAR_001395, DCAR_001397,
DCAR_001403, DCAR_001405, DCAR_001409, DCAR_001417, DCAR_001424, DCAR_001430, DCAR_001435, DCAR_001436, DCAR_001439, DCAR_001440, DCAR_001442, DCAR_001446, DCAR_001447, DCAR_001449, DCAR_001453, DCAR_001460, DCAR_001467, DCAR_001474, DCAR_001486, DCAR_001488, DCAR_001493, DCAR_001501, DCAR_001503, DCAR_001509, DCAR_001510,
DCAR_001516, DCAR_001518, DCAR_001519, DCAR_001524, DCAR_001525, DCAR_001530, DCAR_001537, DCAR_001541, DCAR_001549, DCAR_001554, DCAR_001556, DCAR_001560, DCAR_001561, DCAR_001563, DCAR_001564, DCAR_001568, DCAR_001572, DCAR_001577, DCAR_001579, DCAR_001582, DCAR_001583, DCAR_001586, DCAR_001593, DCAR_001599, DCAR_001610,
DCAR_001617, DCAR_001634, DCAR_001637, DCAR_001639, DCAR_001641, DCAR_001642, DCAR_001646, DCAR_001647, DCAR_001648, DCAR_001653, DCAR_001655, DCAR_001668, DCAR_001670, DCAR_001671, DCAR_001683, DCAR_001684, DCAR_001686, DCAR_001689, DCAR_001691, DCAR_001699, DCAR_001701, DCAR_001703, DCAR_001704, DCAR_001706, DCAR_001715,
DCAR_001717, DCAR_001719, DCAR_001729, DCAR_001732, DCAR_001734, DCAR_001742, DCAR_001748, DCAR_001751, DCAR_001765, DCAR_001767, DCAR_001772, DCAR_001781, DCAR_001782, DCAR_001787, DCAR_001788, DCAR_001801, DCAR_001811, DCAR_001812, DCAR_001813, DCAR_001817, DCAR_001819, DCAR_001828, DCAR_001836, DCAR_001840, DCAR_001848,
DCAR_001850, DCAR_001853, DCAR_001857, DCAR_001858, DCAR_001859, DCAR_001880, DCAR_001882, DCAR_001891, DCAR_001897, DCAR_001898, DCAR_001900, DCAR_001912, DCAR_001921, DCAR_001927, DCAR_001929, DCAR_001935, DCAR_001937, DCAR_001956, DCAR_001960, DCAR_001969, DCAR_001970, DCAR_001978, DCAR_001979, DCAR_001980, DCAR_001982,
DCAR_001983, DCAR_001986, DCAR_001988, DCAR_001997, DCAR_001998, DCAR_002005, DCAR_002010, DCAR_002015, DCAR_002026, DCAR_002029, DCAR_002030, DCAR_002032, DCAR_002039, DCAR_002042, DCAR_002047, DCAR_002067, DCAR_002075, DCAR_002082, DCAR_002085, DCAR_002100, DCAR_002108, DCAR_002110, DCAR_002111, DCAR_002114, DCAR_002120,
DCAR_002148, DCAR_002158, DCAR_002159, DCAR_002169, DCAR_002171, DCAR_002173, DCAR_002176, DCAR_002179, DCAR_002181, DCAR_002184, DCAR_002186, DCAR_002193, DCAR_002197, DCAR_002198, DCAR_002200, DCAR_002203, DCAR_002204, DCAR_002207, DCAR_002212, DCAR_002223, DCAR_002225, DCAR_002226, DCAR_002233, DCAR_002235, DCAR_002237,
DCAR_002238, DCAR_002239, DCAR_002256, DCAR_002262, DCAR_002265, DCAR_002271, DCAR_002272, DCAR_002273, DCAR_002276, DCAR_002277, DCAR_002282, DCAR_002284, DCAR_002295, DCAR_002304, DCAR_002305, DCAR_002314, DCAR_002330, DCAR_002333, DCAR_002335, DCAR_002347, DCAR_002353, DCAR_002357, DCAR_002378, DCAR_002382, DCAR_002396,
DCAR_002399, DCAR_002407, DCAR_002409, DCAR_002411, DCAR_002418, DCAR_002419, DCAR_002421, DCAR_002423, DCAR_002429, DCAR_002433, DCAR_002459, DCAR_002463, DCAR_002471, DCAR_002476, DCAR_002496, DCAR_002501, DCAR_002503, DCAR_002507, DCAR_002510, DCAR_002519, DCAR_002522, DCAR_002524, DCAR_002525, DCAR_002532, DCAR_002533,
DCAR_002541, DCAR_002542, DCAR_002543, DCAR_002548, DCAR_002552, DCAR_002553, DCAR_002555, DCAR_002558, DCAR_002560, DCAR_002576, DCAR_002577, DCAR_002588, DCAR_002594, DCAR_002596, DCAR_002597, DCAR_002600, DCAR_002602, DCAR_002604, DCAR_002608, DCAR_002611, DCAR_002613, DCAR_002631, DCAR_002633, DCAR_002636, DCAR_002640,
DCAR_002652, DCAR_002661, DCAR_002663, DCAR_002664, DCAR_002665, DCAR_002674, DCAR_002681, DCAR_002684, DCAR_002690, DCAR_002693, DCAR_002701, DCAR_002705, DCAR_002707, DCAR_002714, DCAR_002715, DCAR_002718, DCAR_002721, DCAR_002736, DCAR_002738, DCAR_002751, DCAR_002760, DCAR_002761, DCAR_002762, DCAR_002770, DCAR_002777,
DCAR_002778, DCAR_002781, DCAR_002785, DCAR_002786, DCAR_002787, DCAR_002797, DCAR_002800, DCAR_002801, DCAR_002802, DCAR_002813, DCAR_002816, DCAR_002822, DCAR_002823, DCAR_002826, DCAR_002827, DCAR_002844, DCAR_002846, DCAR_002849, DCAR_002852, DCAR_002855, DCAR_002856, DCAR_002857, DCAR_002863, DCAR_002871, DCAR_002876,
DCAR_002887, DCAR_002889, DCAR_002890, DCAR_002891, DCAR_002898, DCAR_002901, DCAR_002912, DCAR_002913, DCAR_002914, DCAR_002915, DCAR_002916, DCAR_002917, DCAR_002920, DCAR_002926, DCAR_002931, DCAR_002938, DCAR_002946, DCAR_002947, DCAR_002951, DCAR_002953, DCAR_002956, DCAR_002963, DCAR_002973, DCAR_002980, DCAR_002981,
DCAR_002982, DCAR_002983, DCAR_002998, DCAR_002999, DCAR_003003, DCAR_003004, DCAR_003005, DCAR_003008, DCAR_003011, DCAR_003012, DCAR_003016, DCAR_003022, DCAR_003030, DCAR_003035, DCAR_003041, DCAR_003044, DCAR_003045, DCAR_003046, DCAR_003057, DCAR_003058, DCAR_003059, DCAR_003062, DCAR_003063, DCAR_003068, DCAR_003069,
DCAR_003072, DCAR_003078, DCAR_003083, DCAR_003085, DCAR_003098, DCAR_003100, DCAR_003102, DCAR_003103, DCAR_003104, DCAR_003107, DCAR_003110, DCAR_003127, DCAR_003134, DCAR_003135, DCAR_003143, DCAR_003149, DCAR_003159, DCAR_003160, DCAR_003167, DCAR_003168, DCAR_003175, DCAR_003179, DCAR_003184, DCAR_003196, DCAR_003197,
DCAR_003206, DCAR_003207, DCAR_003210, DCAR_003214, DCAR_003216, DCAR_003222, DCAR_003228, DCAR_003230, DCAR_003234, DCAR_003235, DCAR_003239, DCAR_003242, DCAR_003243, DCAR_003245, DCAR_003247, DCAR_003248, DCAR_003250, DCAR_003260, DCAR_003265, DCAR_003274, DCAR_003282, DCAR_003283, DCAR_003285, DCAR_003286, DCAR_003288,
DCAR_003289, DCAR_003292, DCAR_003294, DCAR_003304, DCAR_003305, DCAR_003313, DCAR_003315, DCAR_003322, DCAR_003327, DCAR_003338, DCAR_003344, DCAR_003350, DCAR_003351, DCAR_003353, DCAR_003358, DCAR_003361, DCAR_003369, DCAR_003375, DCAR_003378, DCAR_003387, DCAR_003390, DCAR_003395, DCAR_003397, DCAR_003399, DCAR_003400,
DCAR_003407, DCAR_003408, DCAR_003409, DCAR_003412, DCAR_003418, DCAR_003423, DCAR_003434, DCAR_003440, DCAR_003442, DCAR_003443, DCAR_003444, DCAR_003445, DCAR_003448, DCAR_003451, DCAR_003452, DCAR_003455, DCAR_003469, DCAR_003470, DCAR_003471, DCAR_003477, DCAR_003490, DCAR_003492, DCAR_003493, DCAR_003496, DCAR_003497,
DCAR_003500, DCAR_003507, DCAR_003508, DCAR_003511, DCAR_003515, DCAR_003517, DCAR_003521, DCAR_003533, DCAR_003537, DCAR_003538, DCAR_003543, DCAR_003546, DCAR_003547, DCAR_003549, DCAR_003550, DCAR_003553, DCAR_003556, DCAR_003557, DCAR_003559, DCAR_003562, DCAR_003565, DCAR_003570, DCAR_003578, DCAR_003584, DCAR_003587,
DCAR_003600, DCAR_003603, DCAR_003610, DCAR_003614, DCAR_003616, DCAR_003617, DCAR_003624, DCAR_003639, DCAR_003644, DCAR_003653, DCAR_003654, DCAR_003658, DCAR_003670, DCAR_003672, DCAR_003675, DCAR_003681, DCAR_003688, DCAR_003690, DCAR_003691, DCAR_003692, DCAR_003695, DCAR_003700, DCAR_003717, DCAR_003718, DCAR_003719,
DCAR_003721, DCAR_003722, DCAR_003729, DCAR_003730, DCAR_003734, DCAR_003740, DCAR_003741, DCAR_003745, DCAR_003746, DCAR_003747, DCAR_003748, DCAR_003751, DCAR_003760, DCAR_003765, DCAR_003770, DCAR_003774, DCAR_003794, DCAR_003798, DCAR_003800, DCAR_003802, DCAR_003803, DCAR_003818, DCAR_003820, DCAR_003828, DCAR_003831,
DCAR_003834, DCAR_003857, DCAR_003859, DCAR_003868, DCAR_003869, DCAR_003875, DCAR_003880, DCAR_003881, DCAR_003889, DCAR_003899, DCAR_003903, DCAR_003904, DCAR_003906, DCAR_003908, DCAR_003910, DCAR_003912, DCAR_003920, DCAR_003921, DCAR_003922, DCAR_003926, DCAR_003927, DCAR_003929, DCAR_003932, DCAR_003942, DCAR_003943,
DCAR_003944, DCAR_003955, DCAR_003960, DCAR_003963, DCAR_003967, DCAR_003969, DCAR_003976, DCAR_003979, DCAR_003982, DCAR_003989, DCAR_003990, DCAR_003993, DCAR_003994, DCAR_004004, DCAR_004007, DCAR_004011, DCAR_004012, DCAR_004023, DCAR_004028, DCAR_004032, DCAR_004040, DCAR_004041, DCAR_004044, DCAR_004045, DCAR_004050,
DCAR_004055, DCAR_004058, DCAR_004062, DCAR_004064, DCAR_004069, DCAR_004071, DCAR_004076, DCAR_004078, DCAR_004080, DCAR_004081, DCAR_004111, DCAR_004114, DCAR_004130, DCAR_004135, DCAR_004142, DCAR_004144, DCAR_004147, DCAR_004149, DCAR_004151, DCAR_004155, DCAR_004156, DCAR_004160, DCAR_004162, DCAR_004170, DCAR_004175,
DCAR_004177, DCAR_004178, DCAR_004182, DCAR_004187, DCAR_004200, DCAR_004203, DCAR_004206, DCAR_004209, DCAR_004210, DCAR_004219, DCAR_004221, DCAR_004224, DCAR_004226, DCAR_004227, DCAR_004229, DCAR_004230, DCAR_004233, DCAR_004243, DCAR_004248, DCAR_004255, DCAR_004259, DCAR_004260, DCAR_004264, DCAR_004269, DCAR_004273,
DCAR_004275, DCAR_004279, DCAR_004281, DCAR_004282, DCAR_004283, DCAR_004285, DCAR_004287, DCAR_004289, DCAR_004293, DCAR_004297, DCAR_004301, DCAR_004307, DCAR_004311, DCAR_004312, DCAR_004314, DCAR_004319, DCAR_004323, DCAR_004336, DCAR_004342, DCAR_004345, DCAR_004346, DCAR_004348, DCAR_004350, DCAR_004358, DCAR_004365,
DCAR_004367, DCAR_004372, DCAR_004376, DCAR_004377, DCAR_004379, DCAR_004390, DCAR_004393, DCAR_004394, DCAR_004396, DCAR_004397, DCAR_004402, DCAR_004412, DCAR_004413, DCAR_004428, DCAR_004431, DCAR_004432, DCAR_004435, DCAR_004444, DCAR_004445, DCAR_004448, DCAR_004457, DCAR_004458, DCAR_004466, DCAR_004469, DCAR_004494,
DCAR_004495, DCAR_004496, DCAR_004504, DCAR_004512, DCAR_004514, DCAR_004516, DCAR_004528, DCAR_004529, DCAR_004531, DCAR_004533, DCAR_004534, DCAR_004536, DCAR_004545, DCAR_004546, DCAR_004547, DCAR_004554, DCAR_004564, DCAR_004565, DCAR_004567, DCAR_004570, DCAR_004573, DCAR_004587, DCAR_004589, DCAR_004590, DCAR_004591,
DCAR_004592, DCAR_004599, DCAR_004600, DCAR_004611, DCAR_004617, DCAR_004623, DCAR_004643, DCAR_004650, DCAR_004664, DCAR_004665, DCAR_004672, DCAR_004689, DCAR_004691, DCAR_004692, DCAR_004697, DCAR_004703, DCAR_004709, DCAR_004712, DCAR_004714, DCAR_004717, DCAR_004718, DCAR_004726, DCAR_004733, DCAR_004735, DCAR_004740,
DCAR_004748, DCAR_004752, DCAR_004759, DCAR_004767, DCAR_004768, DCAR_004769, DCAR_004770, DCAR_004772, DCAR_004773, DCAR_004774, DCAR_004776, DCAR_004780, DCAR_004781, DCAR_004785, DCAR_004796, DCAR_004803, DCAR_004816, DCAR_004821, DCAR_004825, DCAR_004826, DCAR_004845, DCAR_004868, DCAR_004869, DCAR_004880, DCAR_004890,
DCAR_004899, DCAR_004900, DCAR_004902, DCAR_004906, DCAR_004908, DCAR_004916, DCAR_004927, DCAR_004929, DCAR_004930, DCAR_004933, DCAR_004961, DCAR_004964, DCAR_004965, DCAR_004980, DCAR_004994, DCAR_004995, DCAR_005004, DCAR_005013, DCAR_005020, DCAR_005023, DCAR_005032, DCAR_005037, DCAR_005038, DCAR_005040, DCAR_005044,
DCAR_005053, DCAR_005064, DCAR_005067, DCAR_005073, DCAR_005077, DCAR_005078, DCAR_005080, DCAR_005083, DCAR_005086, DCAR_005091, DCAR_005096, DCAR_005105, DCAR_005111, DCAR_005113, DCAR_005124, DCAR_005125, DCAR_005127, DCAR_005130, DCAR_005136, DCAR_005143, DCAR_005145, DCAR_005148, DCAR_005150, DCAR_005164, DCAR_005171,
DCAR_005172, DCAR_005183, DCAR_005193, DCAR_005206, DCAR_005213, DCAR_005219, DCAR_005224, DCAR_005227, DCAR_005229, DCAR_005237, DCAR_005241, DCAR_005248, DCAR_005249, DCAR_005251, DCAR_005274, DCAR_005275, DCAR_005279, DCAR_005280, DCAR_005281, DCAR_005282, DCAR_005284, DCAR_005285, DCAR_005300, DCAR_005308, DCAR_005316,
DCAR_005320, DCAR_005333, DCAR_005340, DCAR_005351, DCAR_005371, DCAR_005372, DCAR_005381, DCAR_005386, DCAR_005387, DCAR_005391, DCAR_005393, DCAR_005394, DCAR_005396, DCAR_005400, DCAR_005404, DCAR_005406, DCAR_005411, DCAR_005418, DCAR_005422, DCAR_005423, DCAR_005429, DCAR_005437, DCAR_005442, DCAR_005452, DCAR_005457,
DCAR_005459, DCAR_005465, DCAR_005470, DCAR_005484, DCAR_005486, DCAR_005488, DCAR_005495, DCAR_005500, DCAR_005505, DCAR_005510, DCAR_005511, DCAR_005512, DCAR_005513, DCAR_005518, DCAR_005519, DCAR_005521, DCAR_005524, DCAR_005529, DCAR_005530, DCAR_005534, DCAR_005550, DCAR_005563, DCAR_005577, DCAR_005578, DCAR_005579,
DCAR_005582, DCAR_005591, DCAR_005593, DCAR_005596, DCAR_005597, DCAR_005600, DCAR_005603, DCAR_005606, DCAR_005608, DCAR_005610, DCAR_005614, DCAR_005615, DCAR_005623, DCAR_005629, DCAR_005634, DCAR_005640, DCAR_005643, DCAR_005654, DCAR_005667, DCAR_005669, DCAR_005672, DCAR_005676, DCAR_005677, DCAR_005678, DCAR_005684,
DCAR_005685, DCAR_005699, DCAR_005702, DCAR_005705, DCAR_005714, DCAR_005718, DCAR_005719, DCAR_005721, DCAR_005728, DCAR_005739, DCAR_005744, DCAR_005745, DCAR_005753, DCAR_005758, DCAR_005763, DCAR_005766, DCAR_005782, DCAR_005783, DCAR_005787, DCAR_005801, DCAR_005803, DCAR_005805, DCAR_005809, DCAR_005811, DCAR_005814,
DCAR_005817, DCAR_005820, DCAR_005821, DCAR_005826, DCAR_005828, DCAR_005831, DCAR_005835, DCAR_005837, DCAR_005843, DCAR_005858, DCAR_005859, DCAR_005862, DCAR_005872, DCAR_005873, DCAR_005884, DCAR_005890, DCAR_005892, DCAR_005894, DCAR_005903, DCAR_005916, DCAR_005917, DCAR_005918, DCAR_005924, DCAR_005926, DCAR_005930,
DCAR_005931, DCAR_005948, DCAR_005967, DCAR_005972, DCAR_005975, DCAR_005976, DCAR_005977, DCAR_005982, DCAR_005991, DCAR_006000, DCAR_006001, DCAR_006016, DCAR_006024, DCAR_006027, DCAR_006031, DCAR_006035, DCAR_006039, DCAR_006045, DCAR_006051, DCAR_006053, DCAR_006054, DCAR_006055, DCAR_006061, DCAR_006062, DCAR_006066,
DCAR_006069, DCAR_006071, DCAR_006072, DCAR_006074, DCAR_006105, DCAR_006106, DCAR_006108, DCAR_006110, DCAR_006112, DCAR_006113, DCAR_006130, DCAR_006134, DCAR_006140, DCAR_006142, DCAR_006144, DCAR_006146, DCAR_006147, DCAR_006151, DCAR_006158, DCAR_006160, DCAR_006162, DCAR_006164, DCAR_006167, DCAR_006173, DCAR_006178,
DCAR_006182, DCAR_006185, DCAR_006188, DCAR_006189, DCAR_006190, DCAR_006193, DCAR_006197, DCAR_006201, DCAR_006212, DCAR_006213, DCAR_006216, DCAR_006234, DCAR_006238, DCAR_006243, DCAR_006246, DCAR_006247, DCAR_006252, DCAR_006254, DCAR_006255, DCAR_006263, DCAR_006264, DCAR_006268, DCAR_006286, DCAR_006293, DCAR_006302,
DCAR_006304, DCAR_006305, DCAR_006308, DCAR_006321, DCAR_006325, DCAR_006332, DCAR_006334, DCAR_006335, DCAR_006336, DCAR_006368, DCAR_006372, DCAR_006375, DCAR_006376, DCAR_006378, DCAR_006382, DCAR_006383, DCAR_006388, DCAR_006389, DCAR_006391, DCAR_006397, DCAR_006399, DCAR_006415, DCAR_006416, DCAR_006417, DCAR_006432,
DCAR_006438, DCAR_006444, DCAR_006452, DCAR_006456, DCAR_006462, DCAR_006464, DCAR_006470, DCAR_006478, DCAR_006481, DCAR_006483, DCAR_006486, DCAR_006490, DCAR_006491, DCAR_006495, DCAR_006496, DCAR_006504, DCAR_006517, DCAR_006519, DCAR_006540, DCAR_006549, DCAR_006552, DCAR_006554, DCAR_006558, DCAR_006559, DCAR_006563,
DCAR_006565, DCAR_006578, DCAR_006579, DCAR_006586, DCAR_006592, DCAR_006594, DCAR_006606, DCAR_006608, DCAR_006609, DCAR_006612, DCAR_006616, DCAR_006624, DCAR_006625, DCAR_006630, DCAR_006634, DCAR_006639, DCAR_006649, DCAR_006651, DCAR_006657, DCAR_006668, DCAR_006675, DCAR_006685, DCAR_006687, DCAR_006688, DCAR_006690,
DCAR_006694, DCAR_006697, DCAR_006703, DCAR_006714, DCAR_006717, DCAR_006718, DCAR_006725, DCAR_006726, DCAR_006727, DCAR_006732, DCAR_006741, DCAR_006756, DCAR_006757, DCAR_006759, DCAR_006760, DCAR_006763, DCAR_006764, DCAR_006768, DCAR_006771, DCAR_006773, DCAR_006775, DCAR_006776, DCAR_006789, DCAR_006791, DCAR_006796,
DCAR_006805, DCAR_006807, DCAR_006811, DCAR_006812, DCAR_006816, DCAR_006818, DCAR_006823, DCAR_006824, DCAR_006825, DCAR_006829, DCAR_006832, DCAR_006835, DCAR_006845, DCAR_006848, DCAR_006856, DCAR_006857, DCAR_006862, DCAR_006863, DCAR_006866, DCAR_006872, DCAR_006873, DCAR_006874, DCAR_006877, DCAR_006887, DCAR_006888,
DCAR_006889, DCAR_006894, DCAR_006899, DCAR_006900, DCAR_006902, DCAR_006905, DCAR_006906, DCAR_006910, DCAR_006913, DCAR_006918, DCAR_006922, DCAR_006926, DCAR_006932, DCAR_006946, DCAR_006947, DCAR_006949, DCAR_006957, DCAR_006963, DCAR_006968, DCAR_006974, DCAR_006976, DCAR_006977, DCAR_006985, DCAR_007002, DCAR_007004,
DCAR_007016, DCAR_007021, DCAR_007029, DCAR_007034, DCAR_007037, DCAR_007039, DCAR_007042, DCAR_007045, DCAR_007046, DCAR_007052, DCAR_007061, DCAR_007065, DCAR_007069, DCAR_007075, DCAR_007076, DCAR_007078, DCAR_007092, DCAR_007094, DCAR_007100, DCAR_007109, DCAR_007112, DCAR_007116, DCAR_007119, DCAR_007127, DCAR_007130,
DCAR_007132, DCAR_007141, DCAR_007146, DCAR_007148, DCAR_007149, DCAR_007153, DCAR_007154, DCAR_007158, DCAR_007160, DCAR_007168, DCAR_007177, DCAR_007179, DCAR_007181, DCAR_007184, DCAR_007191, DCAR_007200, DCAR_007205, DCAR_007223, DCAR_007224, DCAR_007225, DCAR_007241, DCAR_007242, DCAR_007244, DCAR_007247, DCAR_007249,
DCAR_007252, DCAR_007254, DCAR_007260, DCAR_007265, DCAR_007267, DCAR_007268, DCAR_007273, DCAR_007274, DCAR_007276, DCAR_007278, DCAR_007280, DCAR_007282, DCAR_007283, DCAR_007286, DCAR_007289, DCAR_007294, DCAR_007295, DCAR_007303, DCAR_007304, DCAR_007305, DCAR_007310, DCAR_007313, DCAR_007315, DCAR_007320, DCAR_007328,
DCAR_007329, DCAR_007330, DCAR_007338, DCAR_007344, DCAR_007347, DCAR_007348, DCAR_007355, DCAR_007365, DCAR_007371, DCAR_007376, DCAR_007384, DCAR_007386, DCAR_007389, DCAR_007394, DCAR_007400, DCAR_007418, DCAR_007420, DCAR_007421, DCAR_007425, DCAR_007433, DCAR_007438, DCAR_007442, DCAR_007446, DCAR_007450, DCAR_007454,
DCAR_007458, DCAR_007463, DCAR_007473, DCAR_007486, DCAR_007492, DCAR_007493, DCAR_007501, DCAR_007508, DCAR_007509, DCAR_007514, DCAR_007515, DCAR_007517, DCAR_007518, DCAR_007521, DCAR_007527, DCAR_007534, DCAR_007549, DCAR_007551, DCAR_007558, DCAR_007561, DCAR_007564, DCAR_007568, DCAR_007574, DCAR_007577, DCAR_007582,
DCAR_007585, DCAR_007587, DCAR_007589, DCAR_007590, DCAR_007593, DCAR_007612, DCAR_007613, DCAR_007615, DCAR_007616, DCAR_007619, DCAR_007620, DCAR_007621, DCAR_007623, DCAR_007625, DCAR_007639, DCAR_007640, DCAR_007643, DCAR_007645, DCAR_007646, DCAR_007648, DCAR_007652, DCAR_007660, DCAR_007664, DCAR_007669, DCAR_007670,
DCAR_007674, DCAR_007675, DCAR_007684, DCAR_007689, DCAR_007698, DCAR_007701, DCAR_007708, DCAR_007715, DCAR_007723, DCAR_007724, DCAR_007733, DCAR_007734, DCAR_007735, DCAR_007737, DCAR_007745, DCAR_007749, DCAR_007750, DCAR_007753, DCAR_007754, DCAR_007759, DCAR_007770, DCAR_007772, DCAR_007778, DCAR_007787, DCAR_007789,
DCAR_007795, DCAR_007804, DCAR_007809, DCAR_007820, DCAR_007829, DCAR_007830, DCAR_007831, DCAR_007836, DCAR_007839, DCAR_007844, DCAR_007847, DCAR_007851, DCAR_007855, DCAR_007858, DCAR_007863, DCAR_007864, DCAR_007868, DCAR_007883, DCAR_007888, DCAR_007899, DCAR_007904, DCAR_007906, DCAR_007913, DCAR_007922, DCAR_007930,
DCAR_007939, DCAR_007950, DCAR_007953, DCAR_007959, DCAR_007962, DCAR_007966, DCAR_007969, DCAR_007970, DCAR_007973, DCAR_007976, DCAR_007985, DCAR_007989, DCAR_007992, DCAR_007993, DCAR_008006, DCAR_008011, DCAR_008012, DCAR_008013, DCAR_008015, DCAR_008026, DCAR_008037, DCAR_008038, DCAR_008043, DCAR_008062, DCAR_008063,
DCAR_008071, DCAR_008077, DCAR_008080, DCAR_008082, DCAR_008087, DCAR_008088, DCAR_008096, DCAR_008101, DCAR_008107, DCAR_008108, DCAR_008109, DCAR_008127, DCAR_008128, DCAR_008133, DCAR_008137, DCAR_008154, DCAR_008155, DCAR_008161, DCAR_008162, DCAR_008166, DCAR_008168, DCAR_008173, DCAR_008176, DCAR_008181, DCAR_008182,
DCAR_008184, DCAR_008187, DCAR_008188, DCAR_008196, DCAR_008200, DCAR_008204, DCAR_008217, DCAR_008221, DCAR_008230, DCAR_008235, DCAR_008241, DCAR_008246, DCAR_008247, DCAR_008254, DCAR_008255, DCAR_008266, DCAR_008270, DCAR_008276, DCAR_008277, DCAR_008292, DCAR_008293, DCAR_008300, DCAR_008303, DCAR_008309, DCAR_008313,
DCAR_008317, DCAR_008318, DCAR_008321, DCAR_008324, DCAR_008326, DCAR_008329, DCAR_008330, DCAR_008348, DCAR_008349, DCAR_008350, DCAR_008357, DCAR_008361, DCAR_008363, DCAR_008365, DCAR_008388, DCAR_008392, DCAR_008402, DCAR_008403, DCAR_008405, DCAR_008407, DCAR_008410, DCAR_008412, DCAR_008413, DCAR_008416, DCAR_008425,
DCAR_008428, DCAR_008433, DCAR_008434, DCAR_008454, DCAR_008465, DCAR_008467, DCAR_008486, DCAR_008487, DCAR_008491, DCAR_008494, DCAR_008502, DCAR_008505, DCAR_008506, DCAR_008507, DCAR_008508, DCAR_008511, DCAR_008512, DCAR_008517, DCAR_008518, DCAR_008524, DCAR_008537, DCAR_008538, DCAR_008540, DCAR_008543, DCAR_008544,
DCAR_008545, DCAR_008550, DCAR_008552, DCAR_008557, DCAR_008560, DCAR_008562, DCAR_008565, DCAR_008566, DCAR_008567, DCAR_008568, DCAR_008580, DCAR_008585, DCAR_008590, DCAR_008592, DCAR_008593, DCAR_008599, DCAR_008611, DCAR_008612, DCAR_008613, DCAR_008614, DCAR_008615, DCAR_008622, DCAR_008624, DCAR_008626, DCAR_008627,
DCAR_008629, DCAR_008630, DCAR_008634, DCAR_008636, DCAR_008640, DCAR_008645, DCAR_008653, DCAR_008655, DCAR_008657, DCAR_008660, DCAR_008661, DCAR_008664, DCAR_008665, DCAR_008675, DCAR_008676, DCAR_008691, DCAR_008694, DCAR_008697, DCAR_008703, DCAR_008704, DCAR_008707, DCAR_008710, DCAR_008712, DCAR_008716, DCAR_008719,
DCAR_008720, DCAR_008723, DCAR_008726, DCAR_008728, DCAR_008729, DCAR_008733, DCAR_008734, DCAR_008737, DCAR_008746, DCAR_008747, DCAR_008752, DCAR_008753, DCAR_008767, DCAR_008768, DCAR_008773, DCAR_008777, DCAR_008783, DCAR_008784, DCAR_008789, DCAR_008796, DCAR_008819, DCAR_008834, DCAR_008842, DCAR_008845, DCAR_008847,
DCAR_008848, DCAR_008854, DCAR_008855, DCAR_008861, DCAR_008862, DCAR_008863, DCAR_008868, DCAR_008872, DCAR_008877, DCAR_008879, DCAR_008888, DCAR_008893, DCAR_008900, DCAR_008908, DCAR_008916, DCAR_008917, DCAR_008918, DCAR_008920, DCAR_008922, DCAR_008923, DCAR_008928, DCAR_008929, DCAR_008932, DCAR_008960, DCAR_008965,
DCAR_008966, DCAR_008969, DCAR_008975, DCAR_008991, DCAR_008993, DCAR_009004, DCAR_009009, DCAR_009018, DCAR_009021, DCAR_009022, DCAR_009025, DCAR_009030, DCAR_009033, DCAR_009036, DCAR_009056, DCAR_009058, DCAR_009062, DCAR_009069, DCAR_009070, DCAR_009074, DCAR_009084, DCAR_009088, DCAR_009089, DCAR_009092, DCAR_009094,
DCAR_009095, DCAR_009097, DCAR_009104, DCAR_009106, DCAR_009114, DCAR_009125, DCAR_009127, DCAR_009144, DCAR_009156, DCAR_009158, DCAR_009161, DCAR_009163, DCAR_009165, DCAR_009176, DCAR_009195, DCAR_009196, DCAR_009202, DCAR_009203, DCAR_009206, DCAR_009207, DCAR_009208, DCAR_009211, DCAR_009212, DCAR_009214, DCAR_009219,
DCAR_009229, DCAR_009230, DCAR_009235, DCAR_009244, DCAR_009245, DCAR_009246, DCAR_009256, DCAR_009257, DCAR_009258, DCAR_009260, DCAR_009261, DCAR_009262, DCAR_009264, DCAR_009270, DCAR_009271, DCAR_009275, DCAR_009278, DCAR_009280, DCAR_009291, DCAR_009294, DCAR_009297, DCAR_009300, DCAR_009308, DCAR_009309, DCAR_009310,
DCAR_009312, DCAR_009313, DCAR_009318, DCAR_009319, DCAR_009324, DCAR_009329, DCAR_009330, DCAR_009346, DCAR_009348, DCAR_009350, DCAR_009365, DCAR_009378, DCAR_009395, DCAR_009405, DCAR_009407, DCAR_009412, DCAR_009418, DCAR_009419, DCAR_009425, DCAR_009428, DCAR_009429, DCAR_009430, DCAR_009438, DCAR_009440, DCAR_009441,
DCAR_009460, DCAR_009468, DCAR_009479, DCAR_009486, DCAR_009490, DCAR_009494, DCAR_009496, DCAR_009497, DCAR_009510, DCAR_009515, DCAR_009520, DCAR_009529, DCAR_009533, DCAR_009535, DCAR_009536, DCAR_009538, DCAR_009540, DCAR_009547, DCAR_009548, DCAR_009550, DCAR_009560, DCAR_009561, DCAR_009571, DCAR_009575, DCAR_009576,
DCAR_009578, DCAR_009593, DCAR_009602, DCAR_009615, DCAR_009616, DCAR_009617, DCAR_009625, DCAR_009630, DCAR_009639, DCAR_009640, DCAR_009643, DCAR_009647, DCAR_009650, DCAR_009655, DCAR_009658, DCAR_009661, DCAR_009663, DCAR_009666, DCAR_009669, DCAR_009670, DCAR_009672, DCAR_009678, DCAR_009681, DCAR_009689, DCAR_009695,
DCAR_009696, DCAR_009698, DCAR_009714, DCAR_009720, DCAR_009730, DCAR_009734, DCAR_009736, DCAR_009744, DCAR_009771, DCAR_009772, DCAR_009776, DCAR_009777, DCAR_009790, DCAR_009796, DCAR_009807, DCAR_009818, DCAR_009834, DCAR_009836, DCAR_009840, DCAR_009848, DCAR_009855, DCAR_009857, DCAR_009858, DCAR_009860, DCAR_009862,
DCAR_009863, DCAR_009864, DCAR_009871, DCAR_009891, DCAR_009893, DCAR_009896, DCAR_009897, DCAR_009901, DCAR_009904, DCAR_009905, DCAR_009914, DCAR_009918, DCAR_009922, DCAR_009931, DCAR_009941, DCAR_009943, DCAR_009949, DCAR_009951, DCAR_009955, DCAR_009971, DCAR_009973, DCAR_009986, DCAR_009997, DCAR_010004, DCAR_010007,
DCAR_010027, DCAR_010030, DCAR_010031, DCAR_010059, DCAR_010061, DCAR_010072, DCAR_010073, DCAR_010076, DCAR_010079, DCAR_010080, DCAR_010085, DCAR_010087, DCAR_010089, DCAR_010091, DCAR_010095, DCAR_010096, DCAR_010098, DCAR_010102, DCAR_010104, DCAR_010105, DCAR_010106, DCAR_010109, DCAR_010124, DCAR_010125, DCAR_010126,
DCAR_010131, DCAR_010134, DCAR_010135, DCAR_010138, DCAR_010139, DCAR_010141, DCAR_010149, DCAR_010150, DCAR_010153, DCAR_010160, DCAR_010171, DCAR_010172, DCAR_010180, DCAR_010190, DCAR_010194, DCAR_010199, DCAR_010200, DCAR_010203, DCAR_010236, DCAR_010246, DCAR_010258, DCAR_010271, DCAR_010277, DCAR_010286, DCAR_010292,
DCAR_010300, DCAR_010301, DCAR_010304, DCAR_010306, DCAR_010307, DCAR_010308, DCAR_010312, DCAR_010316, DCAR_010319, DCAR_010329, DCAR_010335, DCAR_010339, DCAR_010345, DCAR_010348, DCAR_010357, DCAR_010365, DCAR_010372, DCAR_010376, DCAR_010378, DCAR_010381, DCAR_010386, DCAR_010393, DCAR_010395, DCAR_010401, DCAR_010402,
DCAR_010403, DCAR_010414, DCAR_010420, DCAR_010430, DCAR_010434, DCAR_010447, DCAR_010450, DCAR_010452, DCAR_010466, DCAR_010470, DCAR_010477, DCAR_010482, DCAR_010486, DCAR_010489, DCAR_010512, DCAR_010515, DCAR_010519, DCAR_010521, DCAR_010528, DCAR_010530, DCAR_010531, DCAR_010534, DCAR_010537, DCAR_010538, DCAR_010548,
DCAR_010549, DCAR_010550, DCAR_010556, DCAR_010557, DCAR_010558, DCAR_010568, DCAR_010576, DCAR_010589, DCAR_010591, DCAR_010598, DCAR_010599, DCAR_010600, DCAR_010602, DCAR_010613, DCAR_010628, DCAR_010629, DCAR_010633, DCAR_010636, DCAR_010640, DCAR_010657, DCAR_010670, DCAR_010682, DCAR_010687, DCAR_010692, DCAR_010693,
DCAR_010700, DCAR_010708, DCAR_010718, DCAR_010721, DCAR_010746, DCAR_010753, DCAR_010759, DCAR_010764, DCAR_010765, DCAR_010771, DCAR_010773, DCAR_010774, DCAR_010776, DCAR_010779, DCAR_010783, DCAR_010790, DCAR_010791, DCAR_010795, DCAR_010798, DCAR_010799, DCAR_010825, DCAR_010826, DCAR_010838, DCAR_010842, DCAR_010851,
DCAR_010853, DCAR_010862, DCAR_010866, DCAR_010868, DCAR_010871, DCAR_010872, DCAR_010874, DCAR_010876, DCAR_010877, DCAR_010880, DCAR_010886, DCAR_010907, DCAR_010912, DCAR_010914, DCAR_010921, DCAR_010922, DCAR_010925, DCAR_010930, DCAR_010931, DCAR_010937, DCAR_010938, DCAR_010939, DCAR_010945, DCAR_010947, DCAR_010955,
DCAR_010959, DCAR_010980, DCAR_010985, DCAR_010989, DCAR_010995, DCAR_011000, DCAR_011005, DCAR_011011, DCAR_011012, DCAR_011013, DCAR_011021, DCAR_011022, DCAR_011029, DCAR_011035, DCAR_011036, DCAR_011044, DCAR_011048, DCAR_011051, DCAR_011052, DCAR_011053, DCAR_011056, DCAR_011059, DCAR_011069, DCAR_011070, DCAR_011079,
DCAR_011080, DCAR_011083, DCAR_011085, DCAR_011090, DCAR_011093, DCAR_011096, DCAR_011101, DCAR_011102, DCAR_011109, DCAR_011121, DCAR_011122, DCAR_011124, DCAR_011125, DCAR_011130, DCAR_011131, DCAR_011132, DCAR_011136, DCAR_011144, DCAR_011148, DCAR_011153, DCAR_011162, DCAR_011167, DCAR_011174, DCAR_011180, DCAR_011184
